MapMan bin: Photosynthesis > photophosphorylation > photosystem I
Species: Ananas comosus
Database: MapMan bin assignment (PLAZA 5.0)
Identifier: 1.1.4
Parent bin: Photosynthesis > photophosphorylation
Child terms with annotated genes: Photosynthesis > photophosphorylation > photosystem I > LHC-I complex (5); Photosynthesis > photophosphorylation > photosystem I > PS-I complex (17); Photosynthesis > photophosphorylation > photosystem I > assembly and maintenance (8)

Photosynthesis > photophosphorylation > photosystem I > LHC-I complex (5):
Aco001089, Aco002700, Aco019033, LOC109711579, LOC109724842

Photosynthesis > photophosphorylation > photosystem I > PS-I complex (17):
- Aco020798
- LOC109715686 (photosystem I reaction center subunit III, chloroplastic)
- LOC109722316 (photosystem I reaction center subunit VI, chloroplastic-like)
- Aco021882
- Aco016793
- Aco021888
- Aco017388
- LOC109726565 (photosystem I subunit O)
- Aco021881
- Aco030998
- Aco006880
- Aco003308
- LOC109715091 (photosystem I reaction center subunit IV, chloroplastic-like)
- Aco024830
- LOC109726399 (photosystem I reaction center subunit XI, chloroplastic)
- LOC109713196 (photosystem I reaction center subunit II, chloroplastic-like)
- Aco008707

Photosynthesis > photophosphorylation > photosystem I > assembly and maintenance (8):
- Aco010071
- LOC109719099 (psbP domain-containing protein 1, chloroplastic)
- Aco021882
- Aco005939
- Aco020827
- Aco022932
- Aco002105
- LOC109722066 (uncharacterized LOC109722066)
